A KEGG organism pathway
Organism: Sciurus carolinensis (gray squirrel) (Eukaryotes > Animals > Mammals > Rodents)
Genes are placed on KEGG's reference pathway by orthology. The organism may not use every step.

## Reaction sequence 1
1) Uracil <=> 5,6-Dihydrouracil. 5,6-Dihydrouracil + NADP+ <=> Uracil + NADPH + H+ (R00978, EC 1.3.1.2). Catalysed by dihydropyrimidine dehydrogenase (NADP+): Dpyd (124983056).
2) 5,6-Dihydrouracil <=> 3-Ureidopropionate. 5,6-Dihydrouracil + H2O <=> 3-Ureidopropionate (R02269, EC 3.5.2.2). Catalysed by dihydropyrimidinase: Dpys (124993793).
3) 3-Ureidopropionate => beta-Alanine. 3-Ureidopropionate + H2O <=> beta-Alanine + CO2 + Ammonia (R00905, EC 3.5.1.6). Catalysed by beta-ureidopropionase: Upb1 (124991985).
4) New starting compound: Thymine <=> (R)-5,6-Dihydrothymine. (R)-5,6-Dihydrothymine + NADP+ <=> Thymine + NADPH + H+ (R01415, EC 1.3.1.2). Catalysed by dihydropyrimidine dehydrogenase (NADP+): Dpyd.
5) (R)-5,6-Dihydrothymine <=> (R)-3-Ureidoisobutyrate. (R)-5,6-Dihydrothymine + H2O <=> (R)-3-Ureidoisobutyrate (R03055, EC 3.5.2.2). Catalysed by dihydropyrimidinase: Dpys.
6) (R)-3-Ureidoisobutyrate => (R)-3-Amino-2-methylpropanoate. (R)-3-Ureidoisobutyrate + H2O <=> (R)-3-Amino-2-methylpropanoate + CO2 + Ammonia (R04666, EC 3.5.1.6). Catalysed by beta-ureidopropionase: Upb1.

## Reaction sequence 2
1) UDP => dUDP. dUDP + Thioredoxin disulfide + H2O <=> Thioredoxin + UDP (R02018, EC 1.17.4.1). Catalysed by ribonucleoside-diphosphate reductase subunit M1: Rrm1 (124960453); ribonucleoside-diphosphate reductase subunit M2: Rrm2 (124963159), Rrm2b (124964784), 124974426.
2) dUDP <=> dUTP. ATP + dUDP <=> ADP + dUTP (R02331, EC 2.7.4.6). Catalysed by nucleoside-diphosphate kinase: Nme7 (124961568), Nme4 (124970308), Nme3 (124970523), Nme2 (124980395), 124980396, 124988861, 124992857, Nme6 (124993077); adenylate/nucleoside-diphosphate kinase: Ak9 (124989618).
3) dUTP => dUMP. dUTP + H2O <=> dUMP + Diphosphate (R02100, EC 3.6.1.23). Catalysed by dUTP diphosphatase: 124964503, 124974681, Dut (124978020), 124994442.
4) dUMP => dTMP. dUMP + 5,10-Methylenetetrahydrofolate <=> Dihydrofolate + dTMP (R02101, EC 2.1.1.45). Catalysed by thymidylate synthase: Tyms (124965504).
5) dTMP => dTDP. ATP + dTMP <=> ADP + dTDP (R02094, EC 2.7.4.9). Catalysed by dTMP kinase: Dtymk (124981026).
6) dTDP <=> dTTP. ATP + dTDP <=> ADP + dTTP (R02093, EC 2.7.4.6). Catalysed by nucleoside-diphosphate kinase: Nme7, Nme4, Nme3, Nme2, 124980396, 124988861, 124992857, Nme6; adenylate/nucleoside-diphosphate kinase: Ak9.

## Reaction sequence 3
1) UMP <=> UDP. ATP + UMP <=> ADP + UDP (R00158, EC 2.7.4.14). Catalysed by UMP-CMP kinase: Cmpk1 (124961006), 124978133, 124992536; UMP-CMP kinase 2, mitochondrial: Cmpk2 (124963267).
2) UDP <=> UTP. ATP + UDP <=> ADP + UTP (R00156, EC 2.7.4.6). Catalysed by nucleoside-diphosphate kinase: Nme7, Nme4, Nme3, Nme2, 124980396, 124988861, 124992857, Nme6; adenylate/nucleoside-diphosphate kinase: Ak9.
3) UTP => CTP. ATP + UTP + Ammonia <=> ADP + Orthophosphate + CTP (R00571, EC 6.3.4.2). Catalysed by CTP synthase: Ctps1 (124960556), Ctps2 (124972572), 124987582. Alternatively: ATP + UTP + L-Glutamine + H2O <=> ADP + Orthophosphate + CTP + L-Glutamate (R00573, EC 6.3.4.2). Catalysed by CTP synthase: Ctps1, Ctps2, 124987582.
4) CTP <=> CDP. ATP + CDP <=> ADP + CTP (R00570, EC 2.7.4.6). Catalysed by nucleoside-diphosphate kinase: Nme7, Nme4, Nme3, Nme2, 124980396, 124988861, 124992857, Nme6; adenylate/nucleoside-diphosphate kinase: Ak9.

## Reaction sequence 4
1) ADP => dADP. dADP + Thioredoxin disulfide + H2O <=> Thioredoxin + ADP (R02017, EC 1.17.4.1). Catalysed by ribonucleoside-diphosphate reductase subunit M1: Rrm1; ribonucleoside-diphosphate reductase subunit M2: Rrm2, Rrm2b, 124974426.
2) dADP => dATP. ATP + dADP <=> ADP + dATP (R01137, EC 2.7.4.6). Catalysed by nucleoside-diphosphate kinase: Nme7, Nme4, Nme3, Nme2, 124980396, 124988861, 124992857, Nme6; adenylate/nucleoside-diphosphate kinase: Ak9.
3) New starting compound: GDP => dGDP. dGDP + Thioredoxin disulfide + H2O <=> GDP + Thioredoxin (R02019, EC 1.17.4.1). Catalysed by ribonucleoside-diphosphate reductase subunit M1: Rrm1; ribonucleoside-diphosphate reductase subunit M2: Rrm2, Rrm2b, 124974426.
4) dGDP => dGTP. ATP + dGDP <=> ADP + dGTP (R01857, EC 2.7.4.6). Catalysed by nucleoside-diphosphate kinase: Nme7, Nme4, Nme3, Nme2, 124980396, 124988861, 124992857, Nme6; adenylate/nucleoside-diphosphate kinase: Ak9.
5) New starting compound: CDP => dCDP. dCDP + Thioredoxin disulfide + H2O <=> Thioredoxin + CDP (R02024, EC 1.17.4.1). Catalysed by ribonucleoside-diphosphate reductase subunit M1: Rrm1; ribonucleoside-diphosphate reductase subunit M2: Rrm2, Rrm2b, 124974426.
6) dCDP <=> dCTP. ATP + dCDP <=> ADP + dCTP (R02326, EC 2.7.4.6). Catalysed by nucleoside-diphosphate kinase: Nme7, Nme4, Nme3, Nme2, 124980396, 124988861, 124992857, Nme6; adenylate/nucleoside-diphosphate kinase: Ak9.
7) New starting compound: UDP => dUDP. Reaction R02018 (Rrm1, Rrm2, Rrm2b, 124974426), as in step 1 of reaction sequence 2.
8) dUDP <=> dUTP. Reaction R02331 (Nme7, Nme4, Nme3, Nme2, 124980396, 124988861, 124992857, Nme6, Ak9), as in step 2 of reaction sequence 2.

## Reaction sequence 5
1) L-Glutamine => Carbamoyl phosphate. 2 ATP + L-Glutamine + HCO3- + H2O <=> 2 ADP + Orthophosphate + L-Glutamate + Carbamoyl phosphate (R00575, EC 6.3.5.5). Catalysed by carbamoyl-phosphate synthase / aspartate carbamoyltransferase / dihydroorotase: Cad (124962757).
2) Carbamoyl phosphate => N-Carbamoyl-L-aspartate. Carbamoyl phosphate + L-Aspartate <=> Orthophosphate + N-Carbamoyl-L-aspartate (R01397, EC 2.1.3.2). Catalysed by carbamoyl-phosphate synthase / aspartate carbamoyltransferase / dihydroorotase: Cad.
3) N-Carbamoyl-L-aspartate <=> (S)-Dihydroorotate. (S)-Dihydroorotate + H2O <=> N-Carbamoyl-L-aspartate (R01993, EC 3.5.2.3). Catalysed by carbamoyl-phosphate synthase / aspartate carbamoyltransferase / dihydroorotase: Cad.
4) (S)-Dihydroorotate <=> Orotate. (S)-Dihydroorotate + Quinone <=> Orotate + Hydroquinone (R01868, EC 1.3.5.2). Catalysed by dihydroorotate dehydrogenase: Dhodh (124966792).
5) Orotate + 5-Phospho-alpha-D-ribose 1-diphosphate <=> Orotidine 5'-phosphate. Orotidine 5'-phosphate + Diphosphate <=> Orotate + 5-Phospho-alpha-D-ribose 1-diphosphate (R01870, EC 2.4.2.10). Catalysed by uridine monophosphate synthetase: Umps (124993453).
6) Orotidine 5'-phosphate => UMP. Orotidine 5'-phosphate <=> UMP + CO2 (R00965, EC 4.1.1.23). Catalysed by uridine monophosphate synthetase: Umps.

## Further reactions
* UMP => Uridine. UMP + H2O <=> Uridine + Orthophosphate (R00963, EC 3.1.3.5). Catalysed by 5'-nucleotidase: Nt5c1a (124960941), Nt5c1b (124962914), Nt5c (124979943), Nt5m (124980404), Nt5c2 (124984884); 5'-nucleotidase: Nt5e (124988647).
* Uridine => UMP. ATP + Uridine <=> ADP + UMP (R00964, EC 2.7.1.48). Catalysed by uridine kinase: Uck2 (124962196), Uck1 (124964313), Uckl1 (124974506).
* Uridine => UMP. UTP + Uridine <=> UDP + UMP (R00967). Catalysed by uridine kinase: Uck2, Uck1, Uckl1.
* Uridine => UMP. GTP + Uridine <=> GDP + UMP (R00968, EC 2.7.1.48). Catalysed by uridine kinase: Uck2, Uck1, Uckl1.
* Uridine => UMP. ITP + Uridine <=> IDP + UMP (R00970). Catalysed by uridine kinase: Uck2, Uck1, Uckl1.
* Uridine <=> Uracil. Uridine + Orthophosphate <=> Uracil + alpha-D-Ribose 1-phosphate (R01876, EC 2.4.2.3). Catalysed by uridine phosphorylase: Upp2 (124979777), 124989571, Upp1 (124990977).
* Uridine => UMP. dGTP + Uridine <=> dGDP + UMP (R01880). Catalysed by uridine kinase: Uck2, Uck1, Uckl1.
* Uridine => UMP. dTTP + Uridine <=> dTDP + UMP (R02097). Catalysed by uridine kinase: Uck2, Uck1, Uckl1.
* Uridine => UMP. dCTP + Uridine <=> dCDP + UMP (R02327). Catalysed by uridine kinase: Uck2, Uck1, Uckl1.
* Uridine => UMP. dUTP + Uridine <=> dUDP + UMP (R02332). Catalysed by uridine kinase: Uck2, Uck1, Uckl1.
* UDP => UMP. UDP + H2O <=> UMP + Orthophosphate (R00155, EC 3.6.1.5, 3.6.1.6). Catalysed by apyrase: Entpd8 (124964693), Entpd3 (124969384), Entpd1 (124984952), 124985782; ectonucleoside triphosphate diphosphohydrolase 5/6: Entpd5 (124976689), Entpd6 (124977193), 124980279; soluble calcium-activated nucleotidase 1: Cant1 (124981011); ectonucleoside triphosphate diphosphohydrolase 4: Entpd4 (124982278).
* dUMP => dUDP. ATP + dUMP <=> ADP + dUDP (R02098, EC 2.7.4.9). Catalysed by dTMP kinase: Dtymk.
* dUMP => Deoxyuridine. dUMP + H2O <=> Deoxyuridine + Orthophosphate (R02102, EC 3.1.3.5, 3.1.3.89). Catalysed by 5'-nucleotidase: Nt5c1a, Nt5c1b, Nt5c, Nt5m, Nt5c2; 5'-deoxynucleotidase: Hddc2 (124988801); 5'-nucleotidase: Nt5e.
* Deoxyuridine => dUMP. ATP + Deoxyuridine <=> ADP + dUMP (R02099, EC 2.7.1.21). Catalysed by thymidine kinase: Tk2 (124966887), Tk1 (124979894).
* Deoxyuridine <=> Uracil. Deoxyuridine + Orthophosphate <=> Uracil + 2-Deoxy-D-ribose 1-phosphate (R02484, EC 2.4.2.3, 2.4.2.4). Catalysed by uridine phosphorylase: Upp2, 124989571, Upp1; thymidine phosphorylase: Tymp (124982287).
* dTMP => Thymidine. dTMP + H2O <=> Thymidine + Orthophosphate (R01569, EC 3.1.3.5, 3.1.3.89). Catalysed by 5'-nucleotidase: Nt5c1a, Nt5c1b, Nt5c, Nt5m, Nt5c2; 5'-deoxynucleotidase: Hddc2; 5'-nucleotidase: Nt5e.
* Thymidine => dTMP. ATP + Thymidine <=> ADP + dTMP (R01567, EC 2.7.1.21). Catalysed by thymidine kinase: Tk2, Tk1.
* Thymidine <=> Thymine + 2-Deoxy-D-ribose 1-phosphate. Thymidine + Orthophosphate <=> Thymine + 2-Deoxy-D-ribose 1-phosphate (R01570, EC 2.4.2.4). Catalysed by thymidine phosphorylase: Tymp.
* dTDP => dTMP. dTDP + H2O <=> dTMP + Orthophosphate (R02092, EC 3.6.1.5). Catalysed by apyrase: Entpd8, Entpd3, Entpd1, 124985782.
* dTTP => dTDP. dTTP + H2O <=> dTDP + Orthophosphate (R02095, EC 3.6.1.5). Catalysed by apyrase: Entpd8, Entpd3, Entpd1, 124985782.
* dTTP => dTMP. dTTP + H2O <=> dTMP + Diphosphate (R11323, EC 3.6.1.9, 3.6.1.-). Catalysed by ectonucleotide pyrophosphatase/phosphodiesterase family member 1/3: Enpp1 (124988815), Enpp3 (124988917); putative bifunctional nucleoside triphosphate pyrophosphatase / methyltransferase: Asmtl (124972226).
* UTP => UDP. UTP + H2O <=> UDP + Orthophosphate (R00159, EC 3.6.1.5). Catalysed by apyrase: Entpd8, Entpd3, Entpd1, 124985782.
* UTP => UMP. UTP + H2O <=> UMP + Diphosphate (R00662, EC 3.6.1.9, 3.6.1.-). Catalysed by ectonucleotide pyrophosphatase/phosphodiesterase family member 1/3: Enpp1, Enpp3; putative bifunctional nucleoside triphosphate pyrophosphatase / methyltransferase: Asmtl.
* CTP => CMP. CTP + H2O <=> CMP + Diphosphate (R00515, EC 3.6.1.9, 3.6.1.-). Catalysed by ectonucleotide pyrophosphatase/phosphodiesterase family member 1/3: Enpp1, Enpp3; putative bifunctional nucleoside triphosphate pyrophosphatase / methyltransferase: Asmtl.
* Cytidine => CMP. ATP + Cytidine <=> ADP + CMP (R00513, EC 2.7.1.48). Catalysed by uridine kinase: Uck2, Uck1, Uckl1.
* CMP => Cytidine. CMP + H2O <=> Cytidine + Orthophosphate (R00511, EC 3.1.3.5, 3.1.3.91). Catalysed by 5'-nucleotidase: Nt5c1a, Nt5c1b, Nt5c, Nt5m, Nt5c2; 5'-nucleotidase: Nt5e; 7-methylguanosine nucleotidase: Nt5c3b (124981368), Nt5c3a (124990192).
* Cytidine => CMP. UTP + Cytidine <=> UDP + CMP (R00516). Catalysed by uridine kinase: Uck2, Uck1, Uckl1.
* CMP <=> CDP. ATP + CMP <=> ADP + CDP (R00512, EC 2.7.4.14). Catalysed by UMP-CMP kinase: Cmpk1, 124978133, 124992536; UMP-CMP kinase 2, mitochondrial: Cmpk2.
* CDP => CMP. CDP + H2O <=> CMP + Orthophosphate (R00514, EC 3.6.1.5). Catalysed by apyrase: Entpd8, Entpd3, Entpd1, 124985782.
* dCTP => dCMP. dCTP + H2O <=> dCMP + Diphosphate (R01668, EC 3.6.1.12). Catalysed by dCTP diphosphatase: Dctpp1 (124970418).
* dCMP => dUMP. dCMP + H2O <=> dUMP + Ammonia (R01663, EC 3.5.4.12). Catalysed by dCMP deaminase: Dctd (124983180).
* dCMP => Deoxycytidine. dCMP + H2O <=> Deoxycytidine + Orthophosphate (R01664, EC 3.1.3.5, 3.1.3.89). Catalysed by 5'-nucleotidase: Nt5c1a, Nt5c1b, Nt5c, Nt5m, Nt5c2; 5'-deoxynucleotidase: Hddc2; 5'-nucleotidase: Nt5e.
* Deoxycytidine => dCMP. ATP + Deoxycytidine <=> ADP + dCMP (R01666, EC 2.7.1.74). Catalysed by deoxycitidine/deoxyadenosine/deoxyguanosine kinase: Dck (124994589).
* dCMP <=> dCDP. ATP + dCMP <=> ADP + dCDP (R01665, EC 2.7.4.14). Catalysed by UMP-CMP kinase: Cmpk1, 124978133, 124992536; UMP-CMP kinase 2, mitochondrial: Cmpk2.
* 2'-Deoxy-5-hydroxymethylcytidine-5'-diphosphate => 2'-Deoxy-5-hydroxymethylcytidine-5'-triphosphate. 2'-Deoxy-5-hydroxymethylcytidine-5'-diphosphate + ATP <=> 2'-Deoxy-5-hydroxymethylcytidine-5'-triphosphate + ADP (R00139, EC 2.7.4.6). Catalysed by nucleoside-diphosphate kinase: Nme7, Nme4, Nme3, Nme2, 124980396, 124988861, 124992857, Nme6.
* Deoxycytidine => Deoxyuridine. Deoxycytidine + H2O <=> Deoxyuridine + Ammonia (R02485, EC 3.5.4.5). Catalysed by cytidine deaminase: Cda (124967273).
* Cytidine => CMP. GTP + Cytidine <=> GDP + CMP (R00517, EC 2.7.1.48). Catalysed by uridine kinase: Uck2, Uck1, Uckl1.
* Cytidine => CMP. dATP + Cytidine <=> dADP + CMP (R01548). Catalysed by uridine kinase: Uck2, Uck1, Uckl1.
* Cytidine => Uridine. Cytidine + H2O <=> Uridine + Ammonia (R01878, EC 3.5.4.5). Catalysed by cytidine deaminase: Cda.
* Cytidine => CMP. dGTP + Cytidine <=> dGDP + CMP (R02091). Catalysed by uridine kinase: Uck2, Uck1, Uckl1.
* Cytidine => CMP. dCTP + Cytidine <=> dCDP + CMP (R02371). Catalysed by uridine kinase: Uck2, Uck1, Uckl1.
* Cytidine => CMP. dUTP + Cytidine <=> dUDP + CMP (R02372). Catalysed by uridine kinase: Uck2, Uck1, Uckl1.
* CTP => CDP. CTP + H2O <=> CDP + Orthophosphate (R00569, EC 3.6.1.5). Catalysed by apyrase: Entpd8, Entpd3, Entpd1, 124985782.
* P1,P4-Bis(5'-uridyl) tetraphosphate => UTP. P1,P4-Bis(5'-uridyl) tetraphosphate + H2O <=> UTP + UMP (R00969, EC 3.6.1.17). Catalysed by bis(5'-nucleosidyl)-tetraphosphatase: Nudt2 (124964549).

## Compounds on the reference map, across all species
UDP; DNA; RNA; CMP; CTP; L-Glutamine; UTP; Urea; beta-Alanine; UMP; Uracil; CDP; 5-Phospho-alpha-D-ribose 1-diphosphate; Carbamoyl phosphate; Thymine; Thymidine; 3-Oxopropanoate; dCMP; Orotate; Uridine; (S)-Dihydroorotate; dTDP; dTMP; dUMP; Cytosine; Malonate; 5,6-Dihydrouracil; N-Carbamoyl-L-aspartate; dCTP; dTTP; dUTP; Cytidine; Deoxyuridine; 2-Deoxy-D-ribose 1-phosphate; dCDP; Barbiturate; Deoxycytidine; 3',5'-Cyclic CMP; 3-Hydroxypropanoate; Orotidine 5'-phosphate; Pseudouridine 5'-phosphate; (R)-3-Amino-2-methylpropanoate; dUDP; 3'-UMP; Carbamate; Pseudouridine; Methylmalonate; 2',3'-Cyclic CMP; 2',3'-Cyclic UMP; 5-Methylcytosine; 3-Ureidopropionate; 5-Hydroxymethyldeoxycytidylate; 5-Methylbarbiturate; 3'-CMP; P1,P4-Bis(5'-uridyl) tetraphosphate; 2'-Deoxy-5-hydroxymethylcytidine-5'-diphosphate; 2'-Deoxy-5-hydroxymethylcytidine-5'-triphosphate; 3-Oxo-3-ureidopropanoate; (Z)-3-Ureidoacrylate peracid; (Z)-3-Peroxyaminoacrylate; Aminoacrylate; Ureidoacrylate; 3-Oxo-3-ureidoisobutyrate; (R)-5,6-Dihydrothymine; (R)-3-Ureidoisobutyrate; 3',5'-Cyclic UMP

Name of this pathway: Pyrimidine metabolism - Sciurus carolinensis (gray squirrel)
KEGG pathway ncar00240
Class: Metabolism > Nucleotide metabolism

## Modules complete in this genome
* Pyrimidine degradation, uracil => beta-alanine, thymine => 3-aminoisobutanoate (M00046)
* Pyrimidine ribonucleotide biosynthesis, UMP => UDP/UTP,CDP/CTP (M00052)
* Deoxyribonucleotide biosynthesis, ADP/GDP/CDP/UDP => dATP/dGTP/dCTP/dUTP (M00053)
* Pyrimidine deoxyribonucleotide biosynthesis, UDP => dTTP (M00938)

## Related pathways
* Pentose phosphate pathway; Arginine biosynthesis; Alanine, aspartate and glutamate metabolism; Valine, leucine and isoleucine degradation; beta-Alanine metabolism
